UTP and CTP dephosphorylation II

Organism: Arabidopsis thaliana Ler
Source: LerCyc enzyme list, placed on PMN pathways by enzyme name (computationally predicted pathway/genome database)

Identifier: PWY-7177
Synonyms: pyrimidine nucleotides dephosphorylation
Pathway class: UTP and CTP Dephosphorylation
Evidence in the reference record: computational

Summary (from the reference record of this pathway):
The key enzyme of this pathway is apyrase (EC 3.6.1.5, apyrase). Apyrases are active against both di- and triphosphate nucleotides (NDPs and NTPs) and hydrolyze NTPs to nucleotide monophosphates (NMPs) in two distinct successive phosphate-releasing steps, with NDPs as intermediates. They are widely distributed in eukaryotic cells from yeast [PMID 10409709] to mammals [PMID 9556635], but similar enzymes have also been reported in bacteria [PMID 15576788]. They differ from ATPases, which specifically hydrolyze ATP, by hydrolyzing both ATP and ADP (although the relative rates of ATP and ADP hydrolysis differ depending on the species) [PMID 8611638]. Apyrases can be divided into ecto-apyrases, in which the catalytic domain is outside the cell [PMID 7721538], and endo-apyrases, with the catalytic site inside the cell [PMID 8611638]. Ecto-apyrases participate in neurotransmission, blood platelet aggregation, and pressure regulation. Endo-apyrases are involved in protein glycosylation and sugar level control and in regulation of membrane integrity. Apyrases are well studied in lower [PMID 8703025, 10409709, 12686557] and higher eukaryotes [PMID 9364474, 11985621, 15122917, 16752921], and less so in plants [PMID 8579614, 17434987]. They appear to be absent from bacteria and archaea. Apyrases are involved in many functions, and the pathway may be utilized in different capacities depending on specific cases. One case that has been studied involves protein and lipid glycosylation within the Golgi apparatus. NDP-sugars are synthesized in the cytosol and translocated into the Golgi lumen via specific membrane carriers. After transfer of sugar residues to proteins and lipids by galactosyltransferases, the resulting NDPs is likely hydrolyzed by the apyrases to NMPs. In this way, the NDPs, which are highly inhibitory to galactosyltransferases, do not accumulate in the lumen of the Golgi apparatus. The NMPs then exit the Golgi lumen by exchange with new cytosolic NDP-sugars via an anti-porter [PMID 9204706, 10409709].

Steps:
1. ATP + UTP + L-glutamine + H2O => 2 H+ + ADP + phosphate + CTP + L-glutamate (EC 6.3.4.2; CTPSYN-RXN)
   enzyme: CTP synthetase, encoded by GENE-AXX17_AT1G31380, GENE-AXX17_AT2G31450, GENE-AXX17_AT4G02700, GENE-AXX17_AT3G12710, GENE-AXX17_AT4G23790
2. 2 H2O + CTP => 2 H+ + 2 phosphate + CMP (EC 3.6.1.5; RXN-12200)
   no enzyme is linked to this step in the database
3. 2 H2O + UTP => 2 H+ + 2 phosphate + UMP (EC 3.6.1.5; RXN-12199)
   no enzyme is linked to this step in the database

Genes (5): GENE-AXX17_AT1G31380, GENE-AXX17_AT2G31450, GENE-AXX17_AT4G02700, GENE-AXX17_AT3G12710, GENE-AXX17_AT4G23790
